L-tryptophan biosynthesis in Bradyrhizobium australiense

Class: Amino-acid biosynthesis. Proteins placed by automatic annotation (unreviewed entries).

Sub-pathway: L-tryptophan from chorismate
Step 1 of 5: anthranilate synthase (EC 4.1.3.27). Genes: HCN58_01260 (A0A7Y4GME6)
  chorismate + L-glutamine = anthranilate + pyruvate + L-glutamate + H(+) [RHEA:21732]
Step 2 of 5: anthranilate phosphoribosyltransferase (EC 2.4.2.18). Genes: trpD (HCN58_27360, A0A7Y4GXL7), trpD (HCN58_30820, A0A7Y4GXR4)
  N-(5-phospho-beta-D-ribosyl)anthranilate + diphosphate = 5-phospho-alpha-D-ribose 1-diphosphate + anthranilate [RHEA:11768]
Step 3 of 5: phosphoribosylanthranilate isomerase (EC 5.3.1.24). Genes: trpF (HCN58_08155, A0A7Y4GPH0)
  N-(5-phospho-beta-D-ribosyl)anthranilate = 1-(2-carboxyphenylamino)-1-deoxy-D-ribulose 5-phosphate [RHEA:21540]
Step 4 of 5: indole-3-glycerol-phosphate synthase (EC 4.1.1.48). Genes: trpC (HCN58_30825, A0A7Y4GYC1), trpC (HCN58_27365, A0A7Y4LY77)
  1-(2-carboxyphenylamino)-1-deoxy-D-ribulose 5-phosphate + H(+) = (1S,2R)-1-C-(indol-3-yl)glycerol 3-phosphate + CO2 + H2O [RHEA:23476]
Step 5 of 5: tryptophan synthase (EC 4.2.1.20). Genes: trpA (HCN58_08165, A0A7Y4GPH6), trpB (HCN58_08160, A0A7Y4GPX1)
  (1S,2R)-1-C-(indol-3-yl)glycerol 3-phosphate + L-serine = D-glyceraldehyde 3-phosphate + L-tryptophan + H2O [RHEA:10532]
